Ligand: SOST
Organism: Ovis aries

Receptors in cell-cell communication lists:
1. LRP4: listed by ConnectomeDB2025; inferred from the human pair; PMID 19936252
2. LRP5: listed by ConnectomeDB2025; inferred from the human pair; PMID 15778503
3. LRP6: listed by ConnectomeDB2025; inferred from the human pair; PMID 15778503